Phenylalanine metabolism in unclassified Ruminococcaceae (metagenomic species pangenome msp_1850)
Subsystem of Gut microbiome atlas model msp_1850, a genome-scale metabolic model of unclassified Ruminococcaceae (metagenomic species pangenome msp_1850). It holds 3 reactions.
The model file names no subsystems; reactions are grouped by the subsystem or pathway that their identifiers have in BiGG, VMH, KEGG or MetaCyc, so a group may be only a fragment of its pathway.

1. acetaldehyde:NAD+ oxidoreductase (CoA-acetylating) (rxn00171), EC 1.2.1.10
   NAD + CoA + Acetaldehyde => NADH + Acetyl-CoA + H+  (cytosol)

2. L-Phenylalanine:2-oxoglutarate aminotransferase (rxn00493), EC 2.6.1.1, 2.6.1.1, 2.6.1.9, 2.6.1.5, 2.6.1.57, 2.6.1.58, 2.6.1.9
   2-Oxoglutarate + L-Phenylalanine <=> L-Glutamate + Phenylpyruvate  (cytosol)

3. Phenylacetate:CoA ligase (rxn01842), EC 6.2.1.30
   ATP + CoA + PACT => PPi + AMP + Phenylacetyl-CoA  (cytosol)